glyphosate degradation III in Pelvetia canaliculata
Subsystem of phaeogem Pelvetia canaliculata, a genome-scale metabolic model of Pelvetia canaliculata. It holds 3 reactions and 10 genes.

1. AMP:pyrophosphate phosphoribosyltransferase
   adenine + 5-phospho-α-D-ribose 1-diphosphate → AMP + diphosphate  (cytosol)
   Genes: (P_canaliculata_contig8275_22039_1) or (P_canaliculata_contig75143_21117_1)

2. Pyrophosphate phosphohydrolase
   H2O + diphosphate → H+ + 2 phosphate  (cytosol)
   Genes: (P_canaliculata_contig17169_8713_1) or (P_canaliculata_contig4479_16787_1) or (P_canaliculata_contig7711_21363_1) or (P_canaliculata_contig1861_9390_1) or (P_canaliculata_contig7924_21602_1) or (P_canaliculata_contig5816_18936_1) or (P_canaliculata_contig5148_17953_1)

3. phosphoribosyl 1,2-cyclic phosphodiesterase
   5-phospho-α-D-ribose 1,2-cyclic phosphate + H2O → H+ + α-D-ribose 1,5-bisphosphate  (cytosol)
   Genes: P_canaliculata_contig164_7836_1

Genes: P_canaliculata_contig8275_22039_1, P_canaliculata_contig75143_21117_1, P_canaliculata_contig17169_8713_1, P_canaliculata_contig4479_16787_1, P_canaliculata_contig7711_21363_1, P_canaliculata_contig1861_9390_1, P_canaliculata_contig7924_21602_1, P_canaliculata_contig5816_18936_1, P_canaliculata_contig5148_17953_1, P_canaliculata_contig164_7836_1